Psychrobacter_glaciei_S31_bc26_testmultiplegenomes (TheMEMOLab/SalmonMicrobialGenomeAtlas_SMGA): Pentose phosphate pathway
Organism: Psychrobacter glaciei
8 reactions and 7 genes.
The model file names no subsystems; reactions are grouped by the subsystem or pathway that their identifiers have in BiGG, VMH, KEGG or MetaCyc, so a group may be only a fragment of its pathway.

1. ATP D ribose 5 phosphotransferase (R_rxn00772), EC 2.7.1.15
   ATP + D-Ribose => H+ + ADP + Alpha-D-Ribose 5-phosphate  (cytosol)
   Genes: Psychrobacter_glaciei_S31_bc26__testmultiplegenomes.RAST.CDS.179

2. ATP D ribose 5 phosphate diphosphotransferase (R_rxn00770), EC 2.7.6.1
   ATP + Alpha-D-Ribose 5-phosphate <=> H+ + AMP + 5-Phospho-alpha-D-ribose 1-diphosphate  (cytosol)
   Genes: Psychrobacter_glaciei_S31_bc26__testmultiplegenomes.RAST.CDS.2495

3. D ribose 5 phosphate aldose ketose isomerase (R_rxn00777), EC 5.3.1.6
   Alpha-D-Ribose 5-phosphate <=> D-Ribulose 5-phosphate  (cytosol)
   Genes: Psychrobacter_glaciei_S31_bc26__testmultiplegenomes.RAST.CDS.1140

4. D Ribulose 5 phosphate 3 epimerase (R_rxn01116), EC 5.1.3.1
   D-Ribulose 5-phosphate <=> D-Xylulose 5-phosphate  (cytosol)
   Genes: Psychrobacter_glaciei_S31_bc26__testmultiplegenomes.RAST.CDS.403

5. Sedoheptulose 7 phosphate D glyceraldehyde 3 phosphate glycolaldehyde transferase (R_rxn01200), EC 2.2.1.1
   Glyceraldehyde 3-phosphate + Sedoheptulose 7-phosphate <=> Alpha-D-Ribose 5-phosphate + D-Xylulose 5-phosphate  (cytosol)
   Genes: Psychrobacter_glaciei_S31_bc26__testmultiplegenomes.RAST.CDS.570

6. D Glucono 1 5 lactone lactonohydrolase (R_rxn01107), EC 3.1.1.17
   H2O + D Glucono 1 5 lactone => H+ + D-Gluconate  (cytosol)
   Genes: Psychrobacter_glaciei_S31_bc26__testmultiplegenomes.RAST.CDS.1349

7. sedoheptulose 7 phosphate D glyceraldehyde 3 phosphate glyceronetransferase (R_rxn01333), EC 2.2.1.2
   Glyceraldehyde 3-phosphate + Sedoheptulose 7-phosphate <=> D-Fructose 6-phosphate + D-Erythrose 4-phosphate  (cytosol)
   Genes: Psychrobacter_glaciei_S31_bc26__testmultiplegenomes.RAST.CDS.1472

8. R02750 (R_rxn01987), EC 2.7.1.15
   H+ + ADP + 2-Deoxy-D-ribose 5-phosphate <=> ATP + Deoxyribose  (cytosol)
   Genes: Psychrobacter_glaciei_S31_bc26__testmultiplegenomes.RAST.CDS.179